Glycerophospholipid metabolism - Methanobrevibacter sp. YE315
KEGG pathway meye00564
Organism: Methanobrevibacter sp. YE315 (Prokaryotes > Archaea > Methanobacteriota > Methanobrevibacter)
The steps and any description are KEGG's general ones. This genome's genes are matched to them by orthology.
Class: Metabolism > Lipid metabolism

Reactions
* Choline phosphate => CDP-choline. CTP + Choline phosphate <=> Diphosphate + CDP-choline (R01890, EC 2.7.7.15). Catalysed by choline-phosphate cytidylyltransferase: TL18_06845.
* sn-Glycerol 3-phosphate <=> Glycerone phosphate. sn-Glycerol 3-phosphate + NAD+ <=> Glycerone phosphate + NADH + H+ (R00842, EC 1.1.1.94). Catalysed by glycerol-3-phosphate dehydrogenase (NAD(P)+): TL18_04770.
* Glycerone phosphate => sn-Glycerol 1-phosphate. sn-Glycerol 1-phosphate + NAD+ <=> Glycerone phosphate + NADH + H+ (R05679, EC 1.1.1.261). Catalysed by glycerol-1-phosphate dehydrogenase [NAD(P)+]: egsA (TL18_06420).
* sn-Glycerol 1-phosphate => 3-(O-Geranylgeranyl)-sn-glycerol 1-phosphate. Geranylgeranyl diphosphate + sn-Glycerol 1-phosphate <=> Diphosphate + 3-(O-Geranylgeranyl)-sn-glycerol 1-phosphate (R04158, EC 2.5.1.41). Catalysed by phosphoglycerol geranylgeranyltransferase: TL18_05650.
* 3-(O-Geranylgeranyl)-sn-glycerol 1-phosphate => 2,3-Bis-(O-geranylgeranyl)-sn-glycerol 1-phosphate. Geranylgeranyl diphosphate + 3-(O-Geranylgeranyl)-sn-glycerol 1-phosphate <=> Diphosphate + 2,3-Bis-(O-geranylgeranyl)-sn-glycerol 1-phosphate (R04520, EC 2.5.1.42). Catalysed by geranylgeranylglycerol-phosphate geranylgeranyltransferase: ubiA (TL18_08915).
* 2,3-Bis-(O-geranylgeranyl)-sn-glycerol 1-phosphate => CDP-2,3-bis-(O-geranylgeranyl)-sn-glycerol. CTP + 2,3-Bis-(O-geranylgeranyl)-sn-glycerol 1-phosphate <=> Diphosphate + CDP-2,3-bis-(O-geranylgeranyl)-sn-glycerol (R08966, EC 2.7.7.67). Catalysed by CDP-2,3-bis-(O-geranylgeranyl)-sn-glycerol synthase: TL18_07940.
* CDP-2,3-bis-(O-geranylgeranyl)-sn-glycerol => 2,3-Bis-(O-geranylgeranyl)-sn-glycero-1-phospho-L-serine. CDP-2,3-bis-(O-geranylgeranyl)-sn-glycerol + L-Serine <=> CMP + 2,3-Bis-(O-geranylgeranyl)-sn-glycero-1-phospho-L-serine (R10255, EC 2.7.8.38). Catalysed by archaetidylserine synthase: TL18_09180.
* 2,3-Bis-(O-geranylgeranyl)-sn-glycerol 1-phosphate => 2,3-Bis-(O-phytanyl)-sn-glycerol 1-phosphate. 2,3-Bis-(O-phytanyl)-sn-glycerol 1-phosphate + 8 NAD+ <=> 2,3-Bis-(O-geranylgeranyl)-sn-glycerol 1-phosphate + 8 NADH + 8 H+ (R10325, EC 1.3.1.101). Catalysed by digeranylgeranylglycerophospholipid reductase: TL18_04135.
* 2,3-Bis-(O-geranylgeranyl)-sn-glycerol 1-phosphate => 2,3-Bis-(O-phytanyl)-sn-glycerol 1-phosphate. 2,3-Bis-(O-phytanyl)-sn-glycerol 1-phosphate + 8 NADP+ <=> 2,3-Bis-(O-geranylgeranyl)-sn-glycerol 1-phosphate + 8 NADPH + 8 H+ (R10326, EC 1.3.1.101). Catalysed by digeranylgeranylglycerophospholipid reductase: TL18_04135.
* 2,3-Bis-(O-geranylgeranyl)-sn-glycerol 1-phosphate => 2,3-Bis-(O-phytanyl)-sn-glycerol 1-phosphate. 2,3-Bis-(O-phytanyl)-sn-glycerol 1-phosphate + Acceptor <=> 2,3-Bis-(O-geranylgeranyl)-sn-glycerol 1-phosphate + Reduced acceptor (R10331, EC 1.3.7.11). Catalysed by digeranylgeranylglycerophospholipid reductase: TL18_04135.
* Glycerone phosphate => sn-Glycerol 1-phosphate. sn-Glycerol 1-phosphate + NADP+ <=> Glycerone phosphate + NADPH + H+ (R05680, EC 1.1.1.261). Catalysed by glycerol-1-phosphate dehydrogenase [NAD(P)+]: egsA.
* sn-Glycerol 3-phosphate <=> Glycerone phosphate. sn-Glycerol 3-phosphate + NADP+ <=> Glycerone phosphate + NADPH + H+ (R00844, EC 1.1.1.94). Catalysed by glycerol-3-phosphate dehydrogenase (NAD(P)+): TL18_04770.

Compounds on the reference map, across all species
Acyl-CoA; L-Serine; Acetaldehyde; sn-Glycerol 3-phosphate; Glycerone phosphate; Choline; Phosphatidylcholine; Ethanolamine; CDP-diacylglycerol; CDP-choline; Phosphatidylglycerol; Ethanolamine phosphate; Phosphatidylethanolamine; Phosphatidate; CDP-glycerol; CDP-ethanolamine; Choline phosphate; sn-Glycerol 1-phosphate; 1,2-Diacyl-sn-glycerol; sn-Glycero-3-phosphocholine; 1-Acyl-sn-glycerol 3-phosphate; 1-Phosphatidyl-D-myo-inositol; N-Methylethanolamine phosphate; sn-Glycero-3-phosphoethanolamine; Phosphatidyl-N-methylethanolamine; Acetylcholine; Phosphatidylserine; Acylglycerone phosphate; 1-Acylglycerophosphoinositol; L-Serine-phosphoethanolamine; Phosphatidylglycerophosphate; 2-Acyl-sn-glycerol 3-phosphate; 1-Acyl-sn-glycero-3-phosphocholine; 2-Acyl-sn-glycero-3-phosphocholine; Phosphatidyl-N-dimethylethanolamine; 1-Acyl-sn-glycero-3-phosphoethanolamine; 3-(O-Geranylgeranyl)-sn-glycerol 1-phosphate; 2,3-Bis-(O-geranylgeranyl)-sn-glycerol 1-phosphate; 2-Acyl-sn-glycero-3-phosphoethanolamine; 2-Acyl-sn-glycero-3-phosphoserine; Aminoacyl-phosphatidylglycerol; Cardiolipin; Triethanolamine; Diethanolamine; Phosphodimethylethanolamine; CDP-2,3-bis-(O-geranylgeranyl)-sn-glycerol; 1-Acyl-sn-glycero-3-phosphoserine; 1-Acyl-sn-glycero-3-phosphoglycerol; Monolysocardiolipin; Diacylglycerylhomoserine; Diacylglyceryl-N,N,N-trimethylhomoserine; 2,3-Bis-(O-geranylgeranyl)-sn-glycero-1-phospho-L-serine; 2,3-Bis-(O-phytanyl)-sn-glycerol 1-phosphate; Heptaprenylglyceryl phosphate; Heptaprenylglycerol; Diacetylheptaprenylglycerol

Related pathways
* Glycolysis / Gluconeogenesis; Glycine, serine and threonine metabolism; Inositol phosphate metabolism; Pyruvate metabolism
